Pathway: Cobalamin transport and metabolism - Peredibacter starrii
KEGG pathway psti04980
Organism: Peredibacter starrii (Prokaryotes > Bacteria > Bdellovibrionota > Peredibacter)
Derived from the reference map by orthology, which does not show that the pathway is active here.
Class: Organismal Systems > Digestive system

[Interactions and regulation (reference wiring, genes placed by orthology)]
* SOO65_00970 [MMAB] activates Cob(II)alamin by binding.
* Cobamide coenzyme activates scpA/SOO65_14880 [MUT].
* Cobamide coenzyme binds meaB.
* meaB binds scpA/SOO65_14880 [MUT].

[Genes]
* SOO65_00970: cob(I)yrinic acid a,c-diamide adenosyltransferase [K00798; EC 2.5.1.17]
* meaB (SOO65_14870): methylmalonyl Co-A mutase-associated GTPase MeaB [K07588; EC 3.6.5.-]
* scpA (SOO65_14875): methylmalonyl-CoA mutase [K01847; EC 5.4.99.2]
* SOO65_14880: methylmalonyl-CoA mutase family protein [K01847; EC 5.4.99.2]
* metH (SOO65_03430): methionine synthase [K00548; EC 2.1.1.13]
